EMBL GEMs Gordonia hydrophobica NBRC 16057: Butanoate metabolism
Organism: Gordonia hydrophobica NBRC 16057
3 reactions and 4 genes.
The model file names no subsystems; reactions are grouped by the subsystem or pathway that their identifiers have in BiGG, VMH, KEGG or MetaCyc, so a group may be only a fragment of its pathway.

- 4-Hydroxybutanoyl-CoA -> H2O + Vinylacetyl-CoA in the cytosol. 4-hydroxybutanoyl-CoA dehydratase, encoded by WP_066171188.1.
- NAD+ + R R 2 3 Butanediol <-> H+ + NADH + R Acetoin in the cytosol. R R  butanediol dehydrogenase (EC 1.1.1.4), encoded by WP_066164580.1.
- CO2 + H2O <-> H+ + Bicarbonate in the cytosol. HCO3 equilibration reaction (EC 4.2.1.1), encoded by WP_066161928.1 or WP_066165116.1 (can also be spontaneous).